Steroid biosynthesis in Cephalopterus ornatus

Class: Lipid metabolism. Proteins placed by automatic annotation (unreviewed entries).

Other members. Genes: Cyp17a1 (CEPORN_R00202, A0A7K5TT30)
